Pyridoxal 5'-phosphate salvage in Pseudonocardia bannensis

Class: Cofactor metabolism. Proteins placed by automatic annotation (unreviewed entries).

Sub-pathway: pyridoxal 5'-phosphate from pyridoxine 5'-phosphate
Step 1 of 1: pyridoxal 5'-phosphate synthase (EC 1.4.3.5). Genes: pdxH (HF519_29115, A0A848DRS5)
  pyridoxine 5'-phosphate + O2 = pyridoxal 5'-phosphate + H2O2 [RHEA:15149]
  pyridoxamine 5'-phosphate + O2 + H2O = pyridoxal 5'-phosphate + H2O2 + NH4(+) [RHEA:15817]
